Formaldehyde assimilation via RuMP pathway in Bacillus gobiensis

Class: One-carbon metabolism. Proteins placed by automatic annotation (unreviewed entries).

Sub-pathway: D-fructose 6-phosphate from D-ribulose 5-phosphate and formaldehyde
Step 1 of 2: 3-hexulose-6-phosphate synthase (EC 4.1.2.43). Genes: AM592_22645 (A0A0M4GD74)
  D-ribulose 5-phosphate + formaldehyde = D-arabino-hex-3-ulose 6-phosphate [RHEA:25201]
